Glycerol degradation via glycerol kinase pathway in Peptostreptococcus stomatis DSM 17678

Class: Polyol metabolism. Proteins placed by automatic annotation (unreviewed entries).

Sub-pathway: sn-glycerol 3-phosphate from glycerol
Step 1 of 1: glycerol kinase (EC 2.7.1.30). Genes: glpK (HMPREF0634_1539, E0E3C5)
  glycerol + ATP = sn-glycerol 3-phosphate + ADP + H(+) [RHEA:21644]
